ubiquinol-6 bypass biosynthesis (eukaryotic) in Penicillium digitatum
Subsystem of Pdigitatum (Penicillium-GEMs), a genome-scale metabolic model of Penicillium digitatum. It holds 5 reactions and 1 gene.
The model file names no subsystems; reactions are grouped by the subsystem or pathway that their identifiers have in BiGG, VMH, KEGG or MetaCyc, so a group may be only a fragment of its pathway.

1. 3,4-dihydroxybenzoate: hexaprenyl-diphosphate hexaprenyltransferase (RXN-14319)
   protocatechuate + ALL-TRANS-HEXAPRENYL-DIPHOSPHATE_CCO-CYTOSOL → 3-HEXAPRENYL-45-DIHYDROXYBENZOATE_CCO-CYTOSOL + diphosphate  (CCO-CYTOSOL)
   Genes: 8154

2. no name ENZRXN-21516 (RXN-14320)
   vanillate + ALL-TRANS-HEXAPRENYL-DIPHOSPHATE_CCO-CYTOSOL → diphosphate + 3-HEXAPRENYL-4-HYDROXY-5-METHOXYBENZOATE_CCO-CYTOSOL  (CCO-CYTOSOL)
   Genes: 8154

3. no name RXN3O-73 (RXN3O-73)
   3-HEXAPRENYL-4-HYDROXY-5-METHOXYBENZOATE_CCO-CYTOSOL → 2-HEXAPRENYL-6-METHOXYPHENOL_CCO-CYTOSOL + CO2  (CCO-CYTOSOL)
   Genes: unknown gene

4. no name RXN3O-12 (RXN3O-12)
   2-HEXAPRENYL-6-METHOXYPHENOL_CCO-CYTOSOL + oxygen → 2-HEXAPRENYL-6-METHOXY-14-BENZOQUINOL_CCO-CYTOSOL + H2O  (CCO-CYTOSOL)
   Genes: unknown gene

5. no name ENZRXN-21517 (RXN-14322)
   4-amino-3-methoxybenzoate + ALL-TRANS-HEXAPRENYL-DIPHOSPHATE_CCO-CYTOSOL → diphosphate + 3-hexaprenyl-4-amino-5-methoxybenzoate  (CCO-CYTOSOL)
   Genes: 8154